One subsystem of EMBL GEMs Mediterranea massiliensis Marseille P2645, a genome-scale metabolic model of Mediterranea massiliensis Marseille P2645: 82 reactions and 64 genes.
The model file names no subsystems; reactions are grouped by the subsystem or pathway that their identifiers have in BiGG, VMH, KEGG or MetaCyc, so a group may be only a fragment of its pathway.

1. 4-amino-4-deoxychorismate synthase, EC 2.6.1.85
   Chorismate + L-Glutamine => 4-amino-4-deoxychorismate + L-Glutamate  (cytosol)
   Genes: BQ7483_RS14890 [WP_072546434_1] and WP_083535725.1

2. 4-aminobenzoate synthase, EC 4.1.3.38
   4-amino-4-deoxychorismate => 4-Aminobenzoate + H+ + Pyruvate  (cytosol)
   Genes: mltG [WP_072545835_1]

3. Dihydropteroate synthase, EC 2.5.1.15
   4-Aminobenzoate + 6-hydroxymethyl-dihydropterin pyrophosphate => Dihydropteroate + Diphosphate  (cytosol)
   Genes: folP [WP_022019815_1]

4. Dihydrofolate synthase, EC 6.3.2.17
   ATP + Dihydropteroate + L-Glutamate => ADP + 7,8-Dihydrofolate + H+ + Phosphate  (cytosol)
   Genes: BQ7483_RS07000 [WP_072545470_1]

5. Dihydrofolate reductase, EC 1.5.1.3
   7,8-Dihydrofolate + H+ + NADPH <=> NADP+ + 5,6,7,8-Tetrahydrofolate  (cytosol)
   Genes: BQ7483_RS11040 [WP_072545923_1]

6. 1-deoxy-D-xylulose 5-phosphate synthase, EC 2.2.1.7
   Glyceraldehyde 3-phosphate + H+ + Pyruvate => CO2 + 1-deoxy-D-xylulose 5-phosphate  (cytosol)
   Genes: dxs [WP_072546058_1]

7. 1-deoxy-D-xylulose reductoisomerase, EC 1.1.1.267
   1-deoxy-D-xylulose 5-phosphate + H+ + NADPH => 2-C-methyl-D-erythritol 4-phosphate + NADP+  (cytosol)
   Genes: BQ7483_RS06555 [WP_072545296_1]

8. 2-C-methyl-D-erythritol 4-phosphate cytidylyltransferase, EC 2.7.7.60
   2-C-methyl-D-erythritol 4-phosphate + CTP + H+ => 4-(cytidine 5'-diphospho)-2-C-methyl-D-erythritol + Diphosphate  (cytosol)
   Genes: BQ7483_RS12570 [WP_072546119_1]

9. 4-(cytidine 5'-diphospho)-2-C-methyl-D-erythritol kinase, EC 2.7.1.148
   4-(cytidine 5'-diphospho)-2-C-methyl-D-erythritol + ATP => 2-phospho-4-(cytidine 5'-diphospho)-2-C-methyl-D-erythritol + ADP + H+  (cytosol)
   Genes: ispE [WP_022020601_1]

10. 2-C-methyl-D-erythritol 2,4-cyclodiphosphate synthase, EC 4.6.1.12
   2-phospho-4-(cytidine 5'-diphospho)-2-C-methyl-D-erythritol => 2-C-methyl-D-erythritol 2,4-cyclodiphosphate + CMP  (cytosol)
   Genes: ispF [WP_022020981_1]

11. Pyridoxine 5'-phosphate synthase
   1-deoxy-D-xylulose 5-phosphate + NAD+ + O-Phospho-4-hydroxy-L-threonine => CO2 + H+ + 2 H2O + NADH + Pyridoxine 5'-phosphate + Phosphate  (cytosol)
   Genes: pdxA [WP_022021239_1] or (pdxA [WP_022021239_1] and BQ7483_RS12595 [WP_022021676_1])

12. Pyridoxine 5-phosphate phosphatase, EC 3.1.3.74
   H2O + Pyridoxine 5'-phosphate => Phosphate + Pyridoxine  (cytosol)
   Genes: WP_072544648.1

13. Thiazole phosphate synthesis
   ATP + L-Cysteine + 1-deoxy-D-xylulose 5-phosphate + L-Tyrosine => 4-Methyl-5-(2-phosphoethyl)-thiazole + L-Alanine + AMP + CO2 + H+ + H2O + Diphosphate + 4-Hydroxy-benzyl alcohol  (cytosol)

14. Thiamine-phosphate diphosphorylase, EC 2.5.1.3
   2-Methyl-4-amino-5-hydroxymethylpyrimidine diphosphate + 4-Methyl-5-(2-phosphoethyl)-thiazole + H+ => Diphosphate + Thiamin monophosphate  (cytosol)
   Genes: thiD [WP_072545998_1] or BQ7483_RS11505 [WP_072545999_1] or BQ7483_RS11520 [WP_072546001_1]

15. Thiamine-phosphate kinase, EC 2.7.4.16
   ATP + Thiamin monophosphate => ADP + Thiamine diphosphate  (cytosol)
   Genes: thiL [WP_072544642_1]

16. Acidphosphatase, EC 3.1.3.2
   2 H2O + Thiamine diphosphate => H+ + 2 Phosphate + Thiamin  (cytosol)

17. Alanine transaminase
   L-Alanine + Pyridoxal 5'-phosphate => Pyridoxamine 5'-phosphate + Pyruvate  (cytosol)
   Genes: glyA [WP_072545135_1]

18. Pyridoxamine 5'-phosphate oxidase, EC 1.4.3.5
   H2O + O2 + Pyridoxamine 5'-phosphate => Hydrogen peroxide + Ammonium + Pyridoxal 5'-phosphate  (cytosol)

19. D-alanine transaminase
   D-Alanine + Pyridoxal 5'-phosphate => Pyridoxamine 5'-phosphate + Pyruvate  (cytosol)
   Genes: glyA [WP_072545135_1]

20. Pyridoxal 5-phosphate phosphatase, EC 3.1.3.74
   H2O + Pyridoxal 5'-phosphate => Phosphate + Pyridoxal  (cytosol)
   Genes: WP_072544648.1 or BQ7483_RS12485 [WP_072546104_1]

21. Pyridoxal kinase, EC 2.7.1.35
   ATP + Pyridoxal => ADP + H+ + Pyridoxal 5'-phosphate  (cytosol)

22. O-Phospho-4-hydroxy-L-threonine:2-oxoglutarate aminotransferase, EC 2.6.1.52
   L-Glutamate + 2-Oxo-3-hydroxy-4-phosphobutanoate <=> 2-Oxoglutarate + O-Phospho-4-hydroxy-L-threonine  (cytosol)

23. 4-Hydroxy-L-threonine synthase, EC 4.2.3.1
   H2O + O-Phospho-4-hydroxy-L-threonine => 4-Hydroxy-L-threonine + Phosphate  (cytosol)
   Genes: thrC [WP_022020301_1]

24. 4-Hydroxy-L-threonine kinase, EC 2.7.1
   4-Hydroxy-L-threonine + ATP => ADP + H+ + O-Phospho-4-hydroxy-L-threonine  (cytosol)

25. 4-amino-2-methyl-5-phosphomethylpyrimidine synthetase
   5-amino-1-(5-phospho-D-ribosyl)imidazole + H2O => 4-Amino-2-methyl-5-phosphomethylpyrimidine + 2 Formate + 4 H+  (cytosol)
   Genes: thiC [WP_072546000_1]

26. Phosphomethylpyrimidine kinase, EC 2.7.4.7
   4-Amino-2-methyl-5-phosphomethylpyrimidine + ATP => 2-Methyl-4-amino-5-hydroxymethylpyrimidine diphosphate + ADP  (cytosol)
   Genes: thiD [WP_072545998_1]

27. 2-Methyl-4-amino-5-hydroxymethylpyrimidine diphosphatase
   2-Methyl-4-amino-5-hydroxymethylpyrimidine diphosphate + H2O => 4-Amino-2-methyl-5-phosphomethylpyrimidine + H+ + Phosphate  (cytosol)
   Genes: BQ7483_RS12485 [WP_072546104_1]

28. 4-amino-2-methyl-5-phosphomethylpyrimidine synthetase
   5-amino-1-(5-phospho-D-ribosyl)imidazole + H2O + NAD+ => 4-Amino-2-methyl-5-phosphomethylpyrimidine + 2 Formate + 3 H+ + NADH  (cytosol)
   Genes: thiC [WP_072546000_1]

29. Aspartate 1-decarboxylase, EC 4.1.1.15
   L-Aspartate + H+ => Beta-Alanine + CO2  (cytosol)
   Genes: panD [WP_022021127_1]

30. Pantothenate synthase, EC 6.3.2.1
   Beta-Alanine + ATP + (R)-Pantoate => AMP + H+ + (R)-Pantothenate + Diphosphate  (cytosol)
   Genes: panC [WP_072544591_1]

31. Pantothenate kinase, EC 2.7.1.33
   ATP + (R)-Pantothenate => D-4'-Phosphopantothenate + ADP + H+  (cytosol)
   Genes: BQ7483_RS01910 [WP_072544638_1] or udk [WP_072545071_1]

32. L-aspartate oxidase
   L-Aspartate + Ubiquinone-8 => H+ + Iminoaspartate + Ubiquinol-8  (cytosol)
   Genes: nadB [WP_022020805_1]

33. Quinolinate synthase, EC 2.5.1.72
   Dihydroxyacetone phosphate + Iminoaspartate => 2 H2O + Phosphate + Quinolinate  (cytosol)
   Genes: nadA [WP_022021753_1]

34. Nicotinate-nucleotide diphosphorylase (carboxylating), EC 2.4.2.19
   2 H+ + 5-Phospho-alpha-D-ribose 1-diphosphate + Quinolinate => CO2 + Nicotinate D-ribonucleotide + Diphosphate  (cytosol)
   Genes: nadC [WP_021847917_1]

35. L-aspartate oxidase
   L-Aspartate + Menaquinone 8 => H+ + Iminoaspartate + Menaquinol 8  (cytosol)
   Genes: nadB [WP_022020805_1]

36. L-aspartate oxidase, EC 1.5.99
   L-Aspartate + Fumarate => H+ + Iminoaspartate + Succinate  (cytosol)
   Genes: nadB [WP_022020805_1]

37. L-aspartate oxidase, EC 1.4.3.16
   L-Aspartate + O2 => H+ + Hydrogen peroxide + Iminoaspartate  (cytosol)
   Genes: nadB [WP_022020805_1]

38. 3,4-Dihydroxy-2-butanone-4-phosphate synthase, EC 4.1.99.12
   D-Ribulose 5-phosphate => 3,4-dihydroxy-2-butanone 4-phosphate + Formate + H+  (cytosol)
   Genes: BQ7483_RS00360 [WP_022020304_1]

39. Riboflavin synthase, EC 2.5.1.78
   4-(1-D-Ribitylamino)-5-aminouracil + 3,4-dihydroxy-2-butanone 4-phosphate => 6,7-Dimethyl-8-(1-D-ribityl)lumazine + 2 H2O + Phosphate  (cytosol)
   Genes: ribH [WP_022020090_1] or (BQ7483_RS06925 [WP_022019967_1] and ribH [WP_022020090_1])

40. Riboflavin synthase, EC 2.5.1.9
   2 6,7-Dimethyl-8-(1-D-ribityl)lumazine => 4-(1-D-Ribitylamino)-5-aminouracil + Riboflavin  (cytosol)
   Genes: ribH [WP_022020090_1] or (BQ7483_RS06925 [WP_022019967_1] and ribH [WP_022020090_1])

41. Riboflavin kinase, EC 2.7.1.26
   ATP + Riboflavin => ADP + FMN + H+  (cytosol)
   Genes: ribF [WP_072546328_1]

42. FMN adenylyltransferase, EC 2.7.7.2
   ATP + FMN + H+ => FAD + Diphosphate  (cytosol)
   Genes: ribF [WP_072546328_1]

43. FMN reductase, EC 1.5.1.42
   FMN + H+ + NADH => Reduced FMN + NAD+  (cytosol)
   Genes: BQ7483_RS11125 [WP_072545936_1]

44. 1-hydroxy-2-methyl-2-(E)-butenyl 4-diphosphate reductase (dmpp), EC 1.17.1.2
   H+ + 1-hydroxy-2-methyl-2-(E)-butenyl 4-diphosphate + NADH => Dimethylallyl diphosphate + H2O + NAD+  (cytosol)
   Genes: BQ7483_RS11110 [WP_022021272_1] or rpsA [WP_072545256_1]

45. Dimethylallyltranstransferase, EC 2.5.1.1
   Dimethylallyl diphosphate + Isopentenyl diphosphate => Geranyl diphosphate + Diphosphate  (cytosol)
   Genes: BQ7483_RS11095 [WP_072545932_1] or BQ7483_RS14690 [WP_072546752_1]

46. Geranyltranstransferase, EC 2.5.1.10
   Geranyl diphosphate + Isopentenyl diphosphate => Farnesyl diphosphate + Diphosphate  (cytosol)
   Genes: BQ7483_RS11095 [WP_072545932_1] or BQ7483_RS14690 [WP_072546752_1]

47. Octaprenyl pyrophosphate synthase, EC 2.5.1.90
   Farnesyl diphosphate + 5 Isopentenyl diphosphate => All-trans-Octaprenyl diphosphate + 5 Diphosphate  (cytosol)
   Genes: BQ7483_RS14690 [WP_072546752_1]

48. 1,4-dihydroxy-2-naphthoate octaprenyltransferase
   1,4-Dihydroxy-2-naphthoate + All-trans-Octaprenyl diphosphate => 2-Demethylmenaquinone 8 + CO2 + H+ + Diphosphate  (cytosol)
   Genes: menA [WP_072545309_1]

49. 1,4-dihydroxy-2-naphthoate octaprenyltransferase, EC 2.5.1.74
   1,4-Dihydroxy-2-naphthoate + H+ + All-trans-Octaprenyl diphosphate => 2-Demethylmenaquinol 8 + CO2 + Diphosphate  (cytosol)
   Genes: BQ7483_RS01970 [WP_072544647_1] or menA [WP_072545309_1]

50. S-adenosylmethione:2-demthylmenaquinole methyltransferase (menaquinone 8), EC 2.1.1.163
   2-Demethylmenaquinol 8 + S-Adenosyl-L-methionine => S-Adenosyl-L-homocysteine + H+ + Menaquinol 8  (cytosol)
   Genes: ubiE [WP_022021080_1]

51. Undecaprenyl diphosphate synthase, EC 2.5.1, 2.5.1.31, 2.5.1.
   Farnesyl diphosphate + 8 Isopentenyl diphosphate => 8 Diphosphate + Undecaprenyl diphosphate  (cytosol)
   Genes: BQ7483_RS17145 [WP_072546724_1]

52. Isopentenyl-diphosphate D-isomerase, EC 5.3.3.2
   Isopentenyl diphosphate <=> Dimethylallyl diphosphate  (cytosol)
   Genes: BQ7483_RS12505 [WP_072546108_1]

53. Erythrose 4-phosphate dehydrogenase, EC 1.2.1.72
   D-Erythrose 4-phosphate + H2O + NAD+ <=> 4-Phospho-D-erythronate + 2 H+ + NADH  (cytosol)
   Genes: gap [WP_072544605_1]

54. Erythronate 4-phosphate (4per) dehydrogenase, EC 1.1.1.290
   4-Phospho-D-erythronate + NAD+ <=> H+ + NADH + 2-Oxo-3-hydroxy-4-phosphobutanoate  (cytosol)
   Genes: BQ7483_RS09880 [WP_072545751_1] or pdxB [WP_072546584_1]

55. GDP diphosphokinase, EC 2.7.6.5
   ATP + GDP => AMP + H+ + Guanosine 3',5'-bis(diphosphate)  (cytosol)
   Genes: BQ7483_RS01000 [WP_072544519_1]

56. Guanosine-3',5'-bis(diphosphate) 3'-diphosphatase, EC 3.1.7.2
   H2O + Guanosine 3',5'-bis(diphosphate) => GDP + Diphosphate  (cytosol)
   Genes: BQ7483_RS01000 [WP_072544519_1] or mazG [WP_072545251_1]

57. GTP cyclohydrolase I, EC 3.5.4.16
   GTP + H2O => 2-Amino-4-hydroxy-6-(erythro-1,2,3-trihydroxypropyl)dihydropteridine triphosphate + Formate + H+  (cytosol)
   Genes: queF [WP_072545387_1] or folE [WP_072546113_1]

58. Dihydroneopterin triphosphate pyrophosphatase, EC 3.6.1.67
   2-Amino-4-hydroxy-6-(erythro-1,2,3-trihydroxypropyl)dihydropteridine triphosphate + H2O => Dihydroneopterin monophosphate + H+ + Diphosphate  (cytosol)
   Genes: recQ [WP_072544682_1]

59. Dihydroneopterin monophosphate dephosphorylase, EC 3.6.1.-
   Dihydroneopterin monophosphate + H2O => Dihydroneopterin + Phosphate  (cytosol)
   Genes: recQ [WP_072544682_1]

60. Dihydroneopterin aldolase reversible, EC 4.1.2.25
   Dihydroneopterin <=> 6-hydroxymethyl dihydropterin + Glycolaldehyde  (cytosol)
   Genes: folB [WP_072544617_1]

61. 6-hydroxymethyl-dihydropterin pyrophosphokinase, EC 2.7.6.3
   6-hydroxymethyl dihydropterin + ATP => 6-hydroxymethyl-dihydropterin pyrophosphate + AMP + H+  (cytosol)
   Genes: folK [WP_083535778_1]

62. GTP cyclohydrolase II (25drapp), EC 3.5.4.25
   GTP + 3 H2O => 2,5-Diamino-6-(ribosylamino)-4-(3H)-pyrimidinone 5'-phosphate + Formate + 2 H+ + Diphosphate  (cytosol)
   Genes: BQ7483_RS00360 [WP_022020304_1]

63. Diaminohydroxyphosphoribosylaminopryrimidine deaminase (25drapp), EC 3.5.4.26
   2,5-Diamino-6-(ribosylamino)-4-(3H)-pyrimidinone 5'-phosphate + H+ + H2O => 5-Amino-6-(5'-phosphoribosylamino)uracil + Ammonium  (cytosol)
   Genes: ribD [WP_072546725_1]

64. 5-amino-6-(5-phosphoribosylamino)uracil reductase, EC 1.1.1.193
   5-Amino-6-(5'-phosphoribosylamino)uracil + H+ + NADPH => 5-Amino-6-(5'-phosphoribitylamino)uracil + NADP+  (cytosol)
   Genes: ribD [WP_072546725_1]

65. Pyrimidine phosphatase, EC 3.1.3.-
   5-Amino-6-(5'-phosphoribitylamino)uracil + H2O => 4-(1-D-Ribitylamino)-5-aminouracil + Phosphate  (cytosol)

66. GTP diphosphokinase, EC 2.7.6.5
   ATP + GTP => AMP + Guanosine 3'-diphosphate 5'-triphosphate + H+  (cytosol)
   Genes: BQ7483_RS01000 [WP_072544519_1]

67. Guanosine 3'-diphosphate 5'-triphosphate 3'-diphosphatase, EC 3.1.7.2
   Guanosine 3'-diphosphate 5'-triphosphate + H2O => GTP + Diphosphate  (cytosol)
   Genes: mazG [WP_072545251_1]

68. Guanosine-5'-triphosphate,3'-diphosphate diphosphatase, EC 3.6.1.40
   Guanosine 3'-diphosphate 5'-triphosphate + H2O => H+ + Phosphate + Guanosine 3',5'-bis(diphosphate)  (cytosol)
   Genes: BQ7483_RS06035 [WP_072545226_1]

69. Hydroxyethylthiazole kinase, EC 2.7.1.50
   4-Methyl-5-(2-hydroxyethyl)-thiazole + ATP => 4-Methyl-5-(2-phosphoethyl)-thiazole + ADP + H+  (cytosol)

70. Hydroxymethylpyrimidine kinase (ATP), EC 2.7.1.49
   4-Amino-5-hydroxymethyl-2-methylpyrimidine + ATP => 4-Amino-2-methyl-5-phosphomethylpyrimidine + ADP + H+  (cytosol)
   Genes: thiD [WP_072545998_1]

71. 1-hydroxy-2-methyl-2-(E)-butenyl 4-diphosphate reductase (ipdp), EC 1.17.1.2
   H+ + 1-hydroxy-2-methyl-2-(E)-butenyl 4-diphosphate + NADH => H2O + Isopentenyl diphosphate + NAD+  (cytosol)
   Genes: BQ7483_RS11110 [WP_022021272_1] or rpsA [WP_072545256_1]

72. 3-methyl-2-oxobutanoate hydroxymethyltransferase, EC 2.1.2.11
   3-Methyl-2-oxobutanoate + H2O + 5,10-Methylenetetrahydrofolate => 2-Dehydropantoate + 5,6,7,8-Tetrahydrofolate  (cytosol)
   Genes: panB [WP_072544841_1]

73. 2-dehydropantoate 2-reductase, EC 1.1.1.169
   2-Dehydropantoate + H+ + NADPH => NADP+ + (R)-Pantoate  (cytosol)

74. NAD diphosphatase, EC 3.6.1.9
   H2O + NAD+ => AMP + 2 H+ + NMN  (cytosol)
   Genes: ligA [WP_072544823_1] or WP_072545707.1

75. Nicotinamide-nucleotide adenylyltransferase, EC 2.7.7.18
   ATP + H+ + NMN => NAD+ + Diphosphate  (cytosol)
   Genes: nadD [WP_072545293_1]

76. NAD kinase, EC 2.7.1.23
   ATP + NAD+ => ADP + H+ + NADP+  (cytosol)
   Genes: BQ7483_RS12600 [WP_072546122_1]

77. NAD synthase (nh3), EC 6.3.1.5
   ATP + Deamino-NAD+ + Ammonium => AMP + H+ + NAD+ + Diphosphate  (cytosol)
   Genes: BQ7483_RS10490 [WP_022019717_1]

78. Nicotinamidase, EC 3.5.1.19
   H2O + Nicotinamide => Nicotinate + Ammonium  (cytosol)

79. Naphthoate synthase, EC 4.1.3.36
   O-Succinylbenzoyl-CoA => CoA + 1,4-Dihydroxy-2-naphthoate  (cytosol)

80. Phosphopantothenoylcysteine decarboxylase, EC 4.1.1.36
   N-((R)-4-Phosphopantothenoyl)-L-cysteine + H+ => CO2 + Pantetheine 4'-phosphate  (cytosol)
   Genes: coaBC [WP_022019951_1]

81. Pantetheine-phosphate adenylyltransferase, EC 2.7.7.3
   ATP + H+ + Pantetheine 4'-phosphate => Dephospho-CoA + Diphosphate  (cytosol)
   Genes: coaD [WP_072546485_1]

82. Dephospho-CoA kinase, EC 2.7.1.24
   ATP + Dephospho-CoA => ADP + CoA + H+  (cytosol)
   Genes: coaE [WP_072545194_1]

Subsystem: Cofactor and Prosthetic Group Biosynthesis